Organism: Medicago truncatula
Source: MapMan bin assignment (PLAZA 5.0)

Genes assigned to this bin (3):
- Medtr8g494200
- Medtr3g079340
- Medtr3g078633

MapMan bin: External stimuli response > pathogen > effector-triggered immunity (ETI) network > EDS1-PAD4/SAG101 signalling heterodimers > component EDS1
Identifier: 26.9.2.4.1
Parent bin: External stimuli response > pathogen > effector-triggered immunity (ETI) network > EDS1-PAD4/SAG101 signalling heterodimers
